Organism: Fonticula alba. Proteins placed by automatic annotation (unreviewed entries).

Other members. Genes: H696_05712 (A0A058Z0H0)

Pathway: protein lipoylation via exogenous pathway (protein modification) in Fonticula alba.
